Pentose phosphate pathway in Aspergillus novofumigatus IBT 16806

Class: Carbohydrate degradation. Proteins placed by automatic annotation (unreviewed entries).

Sub-pathway: D-ribose 5-phosphate from D-ribulose 5-phosphate (non-oxidative stage)
Step 1 of 1: ribose-5-phosphate isomerase (EC 5.3.1.6). Genes: P174DRAFT_419232 (A0A2I1CCE4)
  aldehydo-D-ribose 5-phosphate = D-ribulose 5-phosphate [RHEA:14657]

Sub-pathway: D-glyceraldehyde 3-phosphate and beta-D-fructose 6-phosphate from D-ribose 5-phosphate and D-xylulose 5-phosphate (non-oxidative stage)
Step 2 of 3: transaldolase (EC 2.2.1.2). Genes: P174DRAFT_448847 (A0A2I1CHU0), P174DRAFT_439044 (A0A2I1CHX9)
  D-sedoheptulose 7-phosphate + D-glyceraldehyde 3-phosphate = D-erythrose 4-phosphate + beta-D-fructose 6-phosphate [RHEA:17053]

Sub-pathway: D-ribulose 5-phosphate from D-glucose 6-phosphate (oxidative stage)
Step 1 of 3: glucose-6-phosphate dehydrogenase (NADP(+)) (EC 1.1.1.49); glucose-6-phosphate dehydrogenase [NAD(P)(+)] (EC 1.1.1.363). Genes: P174DRAFT_443878 (A0A2I1C2R7)
  D-glucose 6-phosphate + NADP(+) = 6-phospho-D-glucono-1,5-lactone + NADPH + H(+) [RHEA:15841]
Step 2 of 3: 6-phosphogluconolactonase (EC 3.1.1.31). Genes: P174DRAFT_515728 (A0A2I1BWC5)
  6-phospho-D-glucono-1,5-lactone + H2O = 6-phospho-D-gluconate + H(+) [RHEA:12556]
Step 3 of 3: phosphogluconate dehydrogenase (NADP(+)-dependent, decarboxylating) (EC 1.1.1.44). Genes: P174DRAFT_440142 (A0A2I1CD64)
  6-phospho-D-gluconate + NADP(+) = D-ribulose 5-phosphate + CO2 + NADPH [RHEA:10116]

Not placed at a step:
Member: S-methyl-5'-thioadenosine phosphorylase (EC 2.4.2.28). Genes: P174DRAFT_511242 (A0A2I1CCZ4)
  S-methyl-5'-thioadenosine + phosphate = 5-(methylsulfanyl)-alpha-D-ribose 1-phosphate + adenine [RHEA:11852]
Other members. Genes: P174DRAFT_417031 (A0A2I1CNZ5)
